Organism: Adhaeribacter aerolatus. Proteins placed by automatic annotation (unreviewed entries).

Sub-pathway: L-serine from 3-phospho-D-glycerate
Step 1 of 3: phosphoglycerate dehydrogenase (EC 1.1.1.95); 2-oxoglutarate reductase (EC 1.1.1.399). Genes: AAE02nite_43970 (A0A512B438)
  (2R)-3-phosphoglycerate + NAD(+) = 3-phosphooxypyruvate + NADH + H(+) [RHEA:12641]
  (R)-2-hydroxyglutarate + NAD(+) = 2-oxoglutarate + NADH + H(+) [RHEA:49612]
Step 2 of 3: phosphoserine transaminase (EC 2.6.1.52). Genes: serC (AAE02nite_07100, A0A512ATL1)
  O-phospho-L-serine + 2-oxoglutarate = 3-phosphooxypyruvate + L-glutamate [RHEA:14329]
  4-(phosphooxy)-L-threonine + 2-oxoglutarate = (R)-3-hydroxy-2-oxo-4-phosphooxybutanoate + L-glutamate [RHEA:16573]

Pathway: L-serine biosynthesis (amino-acid biosynthesis) in Adhaeribacter aerolatus.
